Organism: Capnocytophaga canimorsus Cc5. Proteins placed by automatic annotation (unreviewed entries).

Sub-pathway: pyridoxal 5'-phosphate from pyridoxine 5'-phosphate
Step 1 of 1: pyridoxal 5'-phosphate synthase (EC 1.4.3.5). Genes: pdxH (Ccan_14820, F9YQY8)
  pyridoxine 5'-phosphate + O2 = pyridoxal 5'-phosphate + H2O2 [RHEA:15149]
  pyridoxamine 5'-phosphate + O2 + H2O = pyridoxal 5'-phosphate + H2O2 + NH4(+) [RHEA:15817]

Pathway: pyridoxal 5'-phosphate salvage (cofactor metabolism) in Capnocytophaga canimorsus Cc5.
